# Protein homeostasis > ubiquitin-proteasome system > ubiquitin-fold protein conjugation > ubiquitin conjugation (ubiquitylation) > ubiquitin-ligase E3 activities > RING-domain E3 ligase activities > RING-H2-class ligase activities > ubiquitin protein ligase (RFI2)

Organism: Magnolia biondii
Source: MapMan bin assignment (PLAZA 5.0)

Genes assigned to this bin (4):
MBI07_g11060_MAGBIO MBI11_g22249_MAGBIO MBI11_g35128_MAGBIO MBI19_g13195_MAGBIO

Identifier: 19.2.2.1.4.3.3.6
Parent bin: Protein homeostasis > ubiquitin-proteasome system > ubiquitin-fold protein conjugation > ubiquitin conjugation (ubiquitylation) > ubiquitin-ligase E3 activities > RING-domain E3 ligase activities > RING-H2-class ligase activities
